One subsystem of EMBL GEMs Bartonella alsatica IBS 382, a genome-scale metabolic model of Bartonella alsatica IBS 382: 3 reactions and 2 genes.
The model file names no subsystems; reactions are grouped by the subsystem or pathway that their identifiers have in BiGG, VMH, KEGG or MetaCyc, so a group may be only a fragment of its pathway.

1. L-2,3,4,5-tetrahydrodipicolinate N2-acetyltransferase, EC 2.3.1.89
   Acetyl-CoA + H2O + 2,3,4,5-Tetrahydrodipicolinate → CoA + N-Acetyl-L-2-amino-6-oxopimelate  (cytosol)
   Genes: WP_051011390.1

2. E N-acetyl-L,L-diaminopimelate aminotransferase, EC 2.6.1.-
   L-Glutamate + N-Acetyl-L-2-amino-6-oxopimelate ⇌ 2-Oxoglutarate + N6-Acetyl-LL-2,6-diaminoheptanedioate  (cytosol)
   Genes: WP_005866340.1

3. N-acetyl-L,L-diaminopimelate deacetylase, EC 3.5.1.47
   H2O + N6-Acetyl-LL-2,6-diaminoheptanedioate ⇌ LL-2,6-Diaminoheptanedioate + Acetate  (cytosol)

Subsystem: Lysine biosynthesis